Glycogen biosynthesis in Smittium megazygosporum

Class: Glycan biosynthesis. Proteins placed by automatic annotation (unreviewed entries).

Member: glycogen(starch) synthase (EC 2.4.1.11). Genes: BB560_002819 (A0A2T9ZDU4)
  [(1->4)-alpha-D-glucosyl](n) + UDP-alpha-D-glucose = [(1->4)-alpha-D-glucosyl](n+1) + UDP + H(+) [RHEA:18549]
Other members. Genes: BB560_005494 (A0A2T9Z4G1)
